Protein sumoylation in Lachancea mirantina

Class: Protein modification. Proteins placed by automatic annotation (unreviewed entries).

Other members. Genes: LAMI_0D11078G (A0A1G4JEQ7), LAMI_0H03884G (A0A1G4KEL2)
